# ABC transporters - Janthinobacterium agaricidamnosum
KEGG pathway jag02010
Organism: Janthinobacterium agaricidamnosum (Prokaryotes > Bacteria > Betaproteobacteria > Janthinobacterium)
Projected from a reference pathway through KEGG orthologs, so not all of it need apply to this organism.
Class: Environmental Information Processing > Membrane transport

[Interactions and regulation (reference wiring, genes placed by orthology)]
  Sulfate/Thiosulfate is linked to the complex of cysA + cysW + cysT + GJA_1888 [cysP] (relation type not given).
  Orthophosphate is linked to the complex of pstB + pstA + pstC + pstS (relation type not given).
  Orthophosphoric monoester is linked to the complex of GJA_3212 [phnC] + phnE/GJA_3213 [phnE] + phnD (relation type not given).
  Alkanesulfonate is linked to the complex of ssuB/GJA_1713 [ssuB]/GJA_481 [ssuB] + ssuC/GJA_482 [ssuC] + ssuA group (ssuA, tauA, GJA_1721 [ssuA], GJA_1816 [ssuA]) (relation type not given).
  L-Glutamate/L-Aspartate is linked to the complex of GJA_282 [gltL] + GJA_280 [gltJ] + GJA_281 [gltK] + GJA_279 [gltI] (relation type not given).
  Sodium cation is linked to the complex of GJA_4608 [natA] + GJA_4609 [natB] (relation type not given).
  Fe3+ is linked to the complex of GJA_3549 [afuC] + GJA_3550 [afuB] + GJA_3551 [afuA] (relation type not given).
  Molybdate is linked to the complex of GJA_5426 [modC] + modB + modA/GJA_2298 [modA] (relation type not given).
  L-Cystine is linked to the complex of yecS + GJA_1898 [tcyA] (relation type not given).
  Lipoprotein is linked to the complex of lolD + GJA_2183 [lolC_E_F]/GJA_2184 [lolC_E_F] (relation type not given).
  Putrescine is linked to the complex of GJA_493 [potI] + GJA_491 [potG] + GJA_1581 [potF] + GJA_492 [potH] (relation type not given).
  Lipopolysaccharide is linked to the complex of GJA_4866 [lptB] + GJA_3935 [lptG] + GJA_3936 [lptF] (relation type not given).
  Maltose/Maltodextrin is linked to malK group (malK, GJA_1468 [malK], GJA_2142 [msmX], GJA_2994 [msmX]) (relation type not given).
  Betaine/Choline/L-Proline is linked to the complex of proV + GJA_4353 [proW] + proX (relation type not given).
  Betaine/Choline/L-Proline is linked to the complex of GJA_1757 [opuA] + yehW/GJA_1756 [opuBD] + GJA_1755 [opuC]/GJA_608 [opuC] (relation type not given).
  Galactose oligosaccharide/Cyclomaltodextrin/Maltodextrin is linked to malK group (relation type not given).
  L-Valine/L-Leucine/L-Isoleucine is linked to the complex of GJA_1148 [livF]/GJA_5225 [livF]/GJA_5273 [livF] + GJA_1147 [livG]/GJA_5221 [livG]/GJA_5274 [livG] + GJA_1146 [livM]/GJA_5223 [livM]/GJA_5270 [livM] + GJA_1145 [livH]/GJA_5222 [livH]/GJA_5271 [livH] + livK group (livK, GJA_1092 [livK], GJA_1093 [livK], GJA_1094 [livK], GJA_5272 [livK]) (relation type not given).
  Melibiose/Raffinose/Isomaltotriose is linked to GJA_2142 [msmX]/GJA_2994 [msmX] (relation type not given).
  Mannitol/D-Sorbitol is linked to the complex of malK group + GJA_1467 [smoG] + GJA_1466 [smoF] + GJA_1464 [smoE] (relation type not given).
  D-Methionine is linked to the complex of GJA_1823 [metN] + GJA_1822 [metI] + gna1946 (relation type not given).
  Urea is linked to the complex of urtE + urtD + urtC + urtB + GJA_1840 [urtA] (relation type not given).
  Sucrose/Maltose/alpha,alpha-Trehalose is linked to GJA_2142 [msmX]/GJA_2994 [msmX] (relation type not given).
  alpha,alpha-Trehalose/Maltose is linked to malK/GJA_1468 [malK] (relation type not given).
  Cellobiose is linked to GJA_2142 [msmX]/GJA_2994 [msmX] (relation type not given).
  Chitobiose is linked to the complex of GJA_4150 [chiG] + GJA_4149 [chiF] + GJA_4148 [chiE] (relation type not given).
  alpha-1,5-L-Arabinobiose/alpha-1,5-L-Arabinotriose/alpha-1,5-L-Arabinotetraose is linked to GJA_2142 [msmX]/GJA_2994 [msmX] (relation type not given).
  Chitobiose is linked to GJA_2142 [msmX]/GJA_2994 [msmX] (relation type not given).
  Phospholipid is linked to the complex of GJA_251 [mlaF]/GJA_59 [mlaF] + GJA_252 [mlaE]/GJA_3244 [mlaE]/GJA_60 [mlaE] + GJA_63 [mlaC] + GJA_250 [mlaD]/GJA_3245 [mlaD]/GJA_61 [mlaD] + GJA_64 [mlaB] (relation type not given).
  Coelichelin/Fe-enterobactin is linked to the complex of GJA_3089 [fagD] + GJA_3088 [fepD] + GJA_3086 [fepC] + GJA_3087 [fepG] (relation type not given).
  D-Glucose/D-Mannose is linked to the complex of GJA_2142 [msmX]/GJA_2994 [msmX] + GJA_2141 [gtsC]/GJA_2995 [gtsC] + GJA_2140 [gtsB]/GJA_2996 [gtsB] + GJA_2139 [gtsA]/GJA_2997 [gtsA] (relation type not given).
  Adenosine/Inosine/Uridine is linked to the complex of GJA_4240 [bmpA]/GJA_4423 [bmpA] + GJA_4241 [nupC]/GJA_4426 [nupC] + GJA_4243 [nupA]/GJA_4424 [nupA] + GJA_4242 [nupB]/GJA_4425 [nupB] (relation type not given).
  AI-2/D-Ribose/D-Xylose is linked to the complex of GJA_104 [rbsA]/GJA_5126 [rbsA] + GJA_105 [rbsC]/GJA_5125 [rbsC] + GJA_103 [rbsB]/GJA_5124 [rbsB] (relation type not given).
  D-Fructose is linked to the complex of GJA_287 [frcA] + GJA_286 [frcC] + GJA_285 [frcB] (relation type not given).
  Glycerol is linked to the complex of GJA_2954 [glpS] + GJA_2951 [glpQ] + GJA_2952 [glpP] + GJA_2949 [glpV] + GJA_2953 [glpT] (relation type not given).

[Genes]
  GJA_1888: sulfate ABC transporter, sulfate-binding family protein [K02048]
  GJA_1155: sulfate ABC transporter, sulfate-binding family protein [K23163]
  cysT (GJA_1158): sulfate ABC transporter, permease protein CysT [K02046]
  cysW (GJA_1159): sulfate ABC transporter, permease protein CysW [K02047]
  cysA (GJA_1160): sulfate ABC transporter, ATP-binding family protein [K02045; EC 7.3.2.3]
  GJA_1721: ABC transporter, substrate-binding protein, aliphatic sulphonate [K15553]
  ssuA (GJA_1723): periplasmic substrate-binding component of ABC-type sulfonate/nitrate/taurine transport system [K15553]
  GJA_1816: ABC transporter, substrate-binding , aliphatic sulfonates family protein [K15553]
  tauA (GJA_480): ABC-type nitrate/sulfonate/bicarbonate transport system, periplasmic component protein [K15553]
  ssuC (GJA_1712): putative aliphatic sulfonates transport permease protein ssuC [K15554]
  ssuC (GJA_1818): putative aliphatic sulfonates transport permease protein ssuC [K15554]
  GJA_482: binding--dependent transport system inner membrane component family protein [K15554]
  GJA_1713: ABC transporter family protein [K15555; EC 7.6.2.14]
  ssuB (GJA_1819): aliphatic sulfonates import ATP-binding protein SsuB [K15555; EC 7.6.2.14]
  GJA_481: ABC transporter family protein [K15555; EC 7.6.2.14]
  GJA_2298: bacterial extracellular solute-binding family protein [K02020]
  modA (GJA_4842): molybdate ABC transporter, periplasmic molybdate-binding protein [K02020]
  modA (GJA_5424): molybdate ABC transporter, periplasmic molybdate-binding protein [K02020]
  modB (GJA_5425): molybdate ABC transporter, permease protein [K02018]
  GJA_5426: ABC transporter family protein [K02017; EC 7.3.2.5]
  GJA_3551: bacterial extracellular solute-binding family protein [K02012]
  GJA_3550: binding--dependent transport system inner membrane component family protein [K02011]
  GJA_3549: ABC transporter family protein [K02010; EC 7.2.2.7]
  GJA_1581: bacterial extracellular solute-binding family protein [K11073]
  GJA_493: binding--dependent transport system inner membrane component family protein [K11074]
  GJA_492: binding--dependent transport system inner membrane component family protein [K11075]
  GJA_491: polyamine ABC transporter, ATP-binding family protein [K11076; EC 7.6.2.16]
  proX (GJA_4352): glycine betaine-binding periplasmic protein [K02002]
  GJA_4353: binding--dependent transport system inner membrane component family protein [K02001]
  proV (GJA_4354): glycine betaine/L-proline transport ATP binding subunit [K02000; EC 7.6.2.9]
  GJA_1755: substrate binding domain of ABC-type glycine betaine transport system family protein [K05845]
  GJA_608: substrate binding domain of ABC-type glycine betaine transport system family protein [K05845]
  GJA_1756: binding--dependent transport system inner membrane component family protein [K05846]
  yehW (GJA_1758): putative osmoprotectant uptake system permease protein yehW [K05846]
  GJA_1757: ABC transporter family protein [K05847; EC 7.6.2.9]
  GJA_1468: ABC transporter family protein [K10111; EC 7.5.2.-]
  malK (GJA_4152): maltose/maltodextrin import ATP-binding protein MalK [K10111; EC 7.5.2.-]
  GJA_2142: ABC transporter family protein [K10112; EC 7.5.2.-]
  GJA_2994: ABC transporter family protein [K10112; EC 7.5.2.-]
  GJA_1464: bacterial extracellular solute-binding family protein [K10227]
  GJA_1466: binding--dependent transport system inner membrane component family protein [K10228]
  GJA_1467: binding--dependent transport system inner membrane component family protein [K10229]
  GJA_4148: bacterial extracellular solute-binding family protein [K17244]
  GJA_4149: binding--dependent transport system inner membrane component family protein [K17245]
  GJA_4150: binding--dependent transport system inner membrane component family protein [K17246]
  GJA_63: putative signal peptide protein [K07323]
  GJA_250: mce related family protein [K02067]
  GJA_3245: mce related family protein [K02067]
  GJA_61: mce related family protein [K02067]
  GJA_252: conserved hypothetical protein [K02066]
  GJA_3244: putative membrane protein [K02066]
  GJA_60: conserved hypothetical protein [K02066]
  GJA_64: putative uncharacterized protein [K07122]
  GJA_251: ABC transporter family protein [K02065]
  GJA_59: ABC transporter family protein [K02065]
  GJA_4240: basic membrane family protein [K07335]
  GJA_4423: basic membrane family protein [K07335]
  GJA_4242: branched-chain amino acid transport system / permease component family protein [K23535]
  GJA_4425: branched-chain amino acid transport system / permease component family protein [K23535]
  GJA_4241: branched-chain amino acid transport system / permease component family protein [K23536]
  GJA_4426: branched-chain amino acid transport system / permease component family protein [K23536]
  GJA_4243: ABC transporter family protein [K23537]
  GJA_4424: ABC transporter family protein [K23537]
  GJA_2139: putative sugar-binding periplasmic protein [K17315]
  GJA_2997: putative sugar-binding periplasmic protein [K17315]
  GJA_2140: binding--dependent transport system inner membrane component family protein [K17316]
  GJA_2996: binding--dependent transport system inner membrane component family protein [K17316]
  GJA_2141: binding--dependent transport system inner membrane component family protein [K17317]
  GJA_2995: binding--dependent transport system inner membrane component family protein [K17317]
  GJA_103: periplasmic binding s and sugar binding domain of the LacI family protein [K10439]
  GJA_5124: periplasmic binding s and sugar binding domain of the LacI family protein [K10439]
  GJA_105: branched-chain amino acid transport system / permease component family protein [K10440]
  GJA_5125: branched-chain amino acid transport system / permease component family protein [K10440]
  GJA_104: ABC transporter family protein [K10441; EC 7.5.2.7]
  GJA_5126: ABC transporter family protein [K10441; EC 7.5.2.7]
  rbsD (GJA_108): D-ribose pyranase [K06726; EC 5.4.99.62]
  GJA_285: periplasmic binding s and sugar binding domain of the LacI family protein [K10552]
  GJA_286: branched-chain amino acid transport system / permease component family protein [K10553]
  GJA_287: ABC transporter family protein [K10554]
  GJA_2949: bacterial extracellular solute-binding family protein [K17321]
  GJA_2952: binding--dependent transport system inner membrane component family protein [K17322]
  GJA_2951: binding--dependent transport system inner membrane component family protein [K17323]
  GJA_2954: ABC transporter family protein [K17324]
  GJA_2953: ABC transporter family protein [K17325]
  pstS (GJA_1585): phosphate ABC transporter, phosphate-binding protein PstS [K02040]
  pstC (GJA_1586): phosphate ABC transporter, permease protein PstC [K02037]
  pstA (GJA_1587): phosphate ABC transporter, permease protein PstA [K02038]
  pstB (GJA_1588): phosphate ABC transporter, ATP-binding protein [K02036; EC 7.3.2.1]
  phnD (GJA_3211): phosphate/phosphite/phosphonate ABC transporters, periplasmic binding family protein [K02044]
  GJA_3213: binding--dependent transport system inner membrane component family protein [K02042]
  phnE (GJA_3214): phosphonate ABC transporter, permease protein PhnE [K02042]
  GJA_3212: ABC transporter family protein [K02041; EC 7.3.2.2]
  GJA_279: biotin/lipoate A/B ligase family protein [K10001]
  GJA_281: amino ABC transporter, permease , 3-TM region, His/Glu/Gln/Arg/opine family domain protein [K10002]
  GJA_280: amino ABC transporter, permease , 3-TM region, His/Glu/Gln/Arg/opine family domain protein [K10003]
  GJA_282: ABC transporter family protein [K10004; EC 7.4.2.1]
  GJA_1898: bacterial extracellular solute-binding s, 3 family protein [K02424]
  yecS (GJA_1899): inner membrane amino-acid ABC transporter permease protein yecS [K10009]
  GJA_1092: receptor ligand binding region family protein [K01999]
  GJA_1093: receptor ligand binding region family protein [K01999]
  GJA_1094: receptor ligand binding region family protein [K01999]
  livK (GJA_5224): branched-chain amino acid transport system substrate-binding protein [K01999]
  GJA_5272: branched-chain amino acid ABC transporter, periplasmic branched-chain amino acid-binding protein [K01999]
  GJA_1145: branched-chain amino acid transport system / permease component family protein [K01997]
  GJA_5222: branched-chain amino acid transport system / permease component family protein [K01997]
  GJA_5271: branched-chain amino acid transport system / permease component family protein [K01997]
  GJA_1146: branched-chain amino acid transport system / permease component family protein [K01998]
  GJA_5223: branched-chain amino acid transport system / permease component family protein [K01998]
  GJA_5270: branched-chain amino acid transport system / permease component family protein [K01998]
  GJA_1147: ABC transporter family protein [K01995]
  GJA_5221: ABC transporter family protein [K01995]
  GJA_5274: ABC transporter family protein [K01995]
  GJA_1148: branched chain amino acid ABC transporter, ATP-binding protein [K01996]
  GJA_5225: ABC transporter family protein [K01996]
  GJA_5273: ABC transporter family protein [K01996]
  gna1946 (GJA_1821): outer membrane lipoprotein GNA1946 [K02073]
  GJA_1822: binding--dependent transport system inner membrane component family protein [K02072]
  GJA_1823: ABC transporter family protein [K02071]
  GJA_1840: tat (twin-arginine translocation) pathway signal sequence domain protein [K11959]
  urtB (GJA_1841): urea ABC transporter, permease protein UrtB [K11960]
  urtC (GJA_1842): urea ABC transporter, permease protein UrtC [K11961]
  urtD (GJA_1843): urea ABC transporter, ATP-binding protein UrtD [K11962]
  urtE (GJA_1844): urea ABC transporter, ATP-binding protein UrtE [K11963]
  GJA_3089: periplasmic binding family protein [K25286]
  GJA_3088: fecCD transport family protein [K23186]
  GJA_3087: fecCD transport family protein [K23187]
  GJA_3086: ABC transporter family protein [K23188; EC 7.2.2.17, 7.2.2.-]
  GJA_4609: ABC-2 type transporter family protein [K09696]
  GJA_4608: ABC transporter family protein [K09697; EC 7.2.2.4]
  GJA_2183: liporeleasing system, transmembrane , LolC/E family protein [K09808]
  GJA_2184: liporeleasing system, transmembrane , LolC/E family protein [K09808]
  lolD (GJA_2185): liporeleasing system, ATP-binding protein [K09810; EC 7.6.2.-]
  GJA_3936: conserved hypothetical protein [K07091]
  GJA_3935: conserved hypothetical protein [K11720]
  GJA_4866: ABC transporter family protein [K06861; EC 7.5.2.5]
  GJA_4502: permease family protein [K09811]
  ftsE (GJA_4501): cell division ATP-binding protein FtsE [K09812]
  msbA (GJA_960): lipid A export permease/ATP-binding protein MsbA [K11085; EC 7.5.2.6]
  GJA_1055: ABC transporter transmembrane region family protein [K18889]
  mdlB (GJA_1054): multidrug resistance-like ATP-binding protein MdlB [K18890]
  GJA_4878: ABC transporter transmembrane region family protein [K13409]
  GJA_278: ABC transporter transmembrane region family protein [K24821]
  GJA_3119: ABC transporter family protein [K12541]
  GJA_1736: cyclic peptide transporter family protein [K06160]
